A KEGG organism pathway
Organism: Methanobacterium formicicum BRM9 (Prokaryotes > Archaea > Methanobacteriota > Methanobacterium)
Genes are placed on KEGG's reference pathway by orthology. The organism may not use every step.

Reactions
  L-Methionine => S-Adenosyl-L-methionine. Orthophosphate + Diphosphate + S-Adenosyl-L-methionine <=> ATP + L-Methionine + H2O (R00177, EC 2.5.1.6). Catalysed by S-adenosylmethionine synthetase: metK (BRM9_2306).
  3-Dehydroshikimate => 3,5-Dehydroshikimate. 3-Dehydroshikimate + NADP+ <=> 3,5-Dehydroshikimate + NADPH + H+ (R12885, EC 1.1.1.25). Catalysed by shikimate dehydrogenase: aroE (BRM9_0585).

The pathway described above: Biosynthesis of various plant secondary metabolites - Methanobacterium formicicum BRM9
KEGG pathway mfc00999
Class: Metabolism > Biosynthesis of other secondary metabolites
